Polypeptide chain elongation in Treponema saccharophilum DSM 2985

Class: Protein biosynthesis. Proteins placed by automatic annotation (unreviewed entries).

Other members. Genes: efp (TresaDRAFT_2164, H7EJR4)
